# Cysteine and methionine metabolism - Planctopirus limnophila
KEGG pathway plm00270
Organism: Planctopirus limnophila (Prokaryotes > Bacteria > Planctomycetota > Planctopirus)
Derived from the reference map by orthology, which does not show that the pathway is active here.
Class: Metabolism > Amino acid metabolism

Cysteine and methionine are sulfur-containing amino acids. Cysteine is synthesized from serine through different pathways in different organism groups. In bacteria and plants, cysteine is converted from serine (via acetylserine) by transfer of hydrogen sulfide. In animals, methionine-derived homocysteine is used as sulfur source and its condensation product with serine (cystathionine) is converted to cysteine. Cysteine is metabolized to pyruvate in multiple routes. Methionine is an essential amino acid, which animals cannot synthesize. In bacteria and plants, methionine is synthesized from aspartate. S-Adenosylmethionine (SAM), synthesized from methionine and ATP, is a methyl group donor in many important transfer reactions including DNA methylation for regulation of gene expression. SAM may also be used to regenerate methionine in the methionine salvage pathway.

Cysteine biosynthesis, serine => cysteine (module M00021, complete in this genome):
(1) L-Serine <=> O-Acetyl-L-serine. L-Serine + Acetyl-CoA <=> O-Acetyl-L-serine + CoA (R00586, EC 2.3.1.30). Catalysed by serine O-acetyltransferase: Plim_1307.
(2) O-Acetyl-L-serine + Hydrogen sulfide => L-Cysteine. O-Acetyl-L-serine + Hydrogen sulfide <=> L-Cysteine + Acetate (R00897, EC 2.5.1.47). Catalysed by cysteine synthase: Plim_2737, Plim_2776, Plim_3256.

Methionine biosynthesis, aspartate => homoserine => methionine (module M00017, partly present):
(1) L-Aspartate => 4-Phospho-L-aspartate. ATP + L-Aspartate <=> ADP + 4-Phospho-L-aspartate (R00480, EC 2.7.2.4). Catalysed by aspartate kinase: Plim_1425.
(2) 4-Phospho-L-aspartate => L-Aspartate 4-semialdehyde. L-Aspartate 4-semialdehyde + Orthophosphate + NADP+ <=> 4-Phospho-L-aspartate + NADPH + H+ (R02291, EC 1.2.1.11). Catalysed by aspartate-semialdehyde dehydrogenase: Plim_1776.
(3) L-Aspartate 4-semialdehyde <=> L-Homoserine. L-Homoserine + NAD+ <=> L-Aspartate 4-semialdehyde + NADH + H+ (R01773, EC 1.1.1.3). Catalysed by homoserine dehydrogenase: Plim_2809. Alternatively: L-Homoserine + NADP+ <=> L-Aspartate 4-semialdehyde + NADPH + H+ (R01775, EC 1.1.1.3). Catalysed by homoserine dehydrogenase: Plim_2809.
(4) L-Homoserine <=> O-Succinyl-L-homoserine. Succinyl-CoA + L-Homoserine <=> CoA + O-Succinyl-L-homoserine (R01777, EC 2.3.1.46). Catalysed by homoserine O-acetyltransferase/O-succinyltransferase: Plim_1427.
(5) O-Succinyl-L-homoserine => L-Cystathionine. O-Succinyl-L-homoserine + L-Cysteine <=> L-Cystathionine + Succinate (R03260, EC 2.5.1.48). Catalysed by cystathionine gamma-synthase: Plim_0611.
(6) From the product of step 3: L-Homoserine => O-Phospho-L-homoserine. Reaction R01771. No gene is listed for this step.
(7) O-Phospho-L-homoserine => L-Cystathionine. Reaction R13363. No gene is listed for this step.
(8) L-Cystathionine => L-Homocysteine. Reaction R01286. No gene is listed for this step.
(9) L-Homocysteine => L-Methionine. 5-Methyltetrahydrofolate + L-Homocysteine <=> Tetrahydrofolate + L-Methionine (R00946, EC 2.1.1.13). Catalysed by 5-methyltetrahydrofolate--homocysteine methyltransferase: Plim_2467.

Methionine degradation (module M00035, partly present):
(1) L-Methionine => S-Adenosyl-L-methionine. Orthophosphate + Diphosphate + S-Adenosyl-L-methionine <=> ATP + L-Methionine + H2O (R00177, EC 2.5.1.6). Catalysed by S-adenosylmethionine synthetase: Plim_2224.
(2) S-Adenosyl-L-methionine => S-Adenosyl-L-homocysteine. Reaction R04858. No gene is listed for this step.
(3) S-Adenosyl-L-homocysteine => L-Homocysteine. S-Adenosyl-L-homocysteine + H2O <=> Adenosine + L-Homocysteine (R00192, EC 3.13.2.1). Catalysed by adenosylhomocysteinase: Plim_3615.
(4) L-Serine + L-Homocysteine => L-Cystathionine. Reaction R01290. No gene is listed for this step.

Further reactions:
  S-Adenosyl-L-methionine => S-Adenosylmethioninamine. S-Adenosyl-L-methionine + H+ <=> S-Adenosylmethioninamine + CO2 (R00178, EC 4.1.1.50). Catalysed by S-adenosylmethionine decarboxylase: Plim_3746.
  S-Adenosylmethioninamine => 5'-Methylthioadenosine. S-Adenosylmethioninamine + Putrescine <=> 5'-Methylthioadenosine + Spermidine (R01920, EC 2.5.1.16). Catalysed by spermidine synthase: Plim_2319.
  5'-Methylthioadenosine => 5-Methylthio-D-ribose. 5'-Methylthioadenosine + H2O <=> Adenine + 5-Methylthio-D-ribose (R01401, EC 3.2.2.9). Catalysed by adenosylhomocysteine nucleosidase: Plim_1743.
  S-Methyl-5-thio-D-ribose 1-phosphate <=> S-Methyl-5-thio-D-ribulose 1-phosphate (R04420, EC 5.3.1.23). Catalysed by methylthioribose-1-phosphate isomerase: Plim_1381.
  S-Adenosyl-L-homocysteine => S-Ribosyl-L-homocysteine. S-Adenosyl-L-homocysteine + H2O <=> S-Ribosyl-L-homocysteine + Adenine (R00194, EC 3.2.2.9). Catalysed by adenosylhomocysteine nucleosidase: Plim_1743.
  Methanethiol => L-Methionine. O-Acetyl-L-homoserine + Methanethiol <=> L-Methionine + Acetate (R00651, EC 2.5.1.49). Catalysed by O-acetylhomoserine (thiol)-lyase: Plim_4098.
  L-Homoserine => O-Acetyl-L-homoserine. Acetyl-CoA + L-Homoserine <=> CoA + O-Acetyl-L-homoserine (R01776, EC 2.3.1.31). Catalysed by homoserine O-acetyltransferase/O-succinyltransferase: Plim_1427.
  O-Acetyl-L-homoserine => L-Homocysteine. O-Acetyl-L-homoserine + Hydrogen sulfide <=> L-Homocysteine + Acetate (R01287, EC 2.5.1.49). Catalysed by O-acetylhomoserine (thiol)-lyase: Plim_4098.
  O-Acetyl-L-homoserine => L-Homocysteine. O-Acetyl-L-homoserine + Thiosulfate + Thioredoxin + H+ <=> L-Homocysteine + Sulfite + Thioredoxin disulfide + Acetate (R02026). Catalysed by cystathionine gamma-synthase: Plim_0611; O-acetylhomoserine (thiol)-lyase: Plim_4098.
  O-Acetyl-L-homoserine => L-Cystathionine. O-Acetyl-L-homoserine + L-Cysteine <=> L-Cystathionine + Acetate (R03217, EC 2.5.1.48). Catalysed by cystathionine gamma-synthase: Plim_0611.
  O-Succinyl-L-homoserine => 2-Oxobutanoate. O-Succinyl-L-homoserine + H2O <=> 2-Oxobutanoate + Succinate + Ammonia (R00999, EC 2.5.1.48). Catalysed by cystathionine gamma-synthase: Plim_0611.
  2-Oxobutanoate <=> (S)-2-Aminobutanoate. (S)-2-Aminobutanoate + 2-Oxoglutarate <=> 2-Oxobutanoate + L-Glutamate (R10991, EC 2.6.1.42). Catalysed by branched-chain amino acid aminotransferase: Plim_1939, Plim_3544.
  O-Succinyl-L-homoserine => L-Homocysteine. O-Succinyl-L-homoserine + Hydrogen sulfide <=> L-Homocysteine + Succinate (R01288, EC 2.5.1.48, 2.5.1.-). Catalysed by cystathionine gamma-synthase: Plim_0611; O-succinylhomoserine sulfhydrylase: Plim_3306.
  3-Sulfino-L-alanine => 3-Sulfinylpyruvate. 3-Sulfino-L-alanine + 2-Oxoglutarate <=> 3-Sulfinylpyruvate + L-Glutamate (R02619, EC 2.6.1.1). Catalysed by aspartate aminotransferase: Plim_0135.
  Mercaptopyruvate => 3-Mercaptolactate. 3-Mercaptolactate + NAD+ <=> Mercaptopyruvate + NADH + H+ (R03104, EC 1.1.1.27). Catalysed by L-lactate dehydrogenase: Plim_1203, Plim_1746.
  Mercaptopyruvate => Pyruvate. Mercaptopyruvate + Thioredoxin <=> Hydrogen sulfide + Pyruvate + Thioredoxin disulfide (R03105, EC 2.8.1.2). Catalysed by thiosulfate/3-mercaptopyruvate sulfurtransferase: Plim_2817.
  L-Cysteine <=> Mercaptopyruvate. L-Cysteine + 2-Oxoglutarate <=> Mercaptopyruvate + Glutamate (R00896, EC 2.6.1.1). Catalysed by aspartate aminotransferase: Plim_0135.
  L-Cysteate <=> 3-Sulfopyruvate. L-Cysteate + 2-Oxoglutarate <=> 3-Sulfopyruvate + L-Glutamate (R02433, EC 2.6.1.1). Catalysed by aspartate aminotransferase: Plim_0135.
  L-Serine => Dehydroalanine. L-Serine <=> Dehydroalanine + H2O (R00590, EC 4.3.1.17). Catalysed by L-serine dehydratase: Plim_0116.
  O-Phospho-L-serine <=> 3-Phosphonooxypyruvate. O-Phospho-L-serine + 2-Oxoglutarate <=> 3-Phosphonooxypyruvate + L-Glutamate (R04173, EC 2.6.1.52). Catalysed by phosphoserine aminotransferase: Plim_1744.
  3-Phosphonooxypyruvate <=> 3-Phospho-D-glycerate. 3-Phospho-D-glycerate + NAD+ <=> 3-Phosphonooxypyruvate + NADH + H+ (R01513, EC 1.1.1.95). Catalysed by D-3-phosphoglycerate dehydrogenase / 2-oxoglutarate reductase: Plim_1680, Plim_2827.
  O-Phospho-L-serine => L-Cysteine. O-Phospho-L-serine + Hydrogen sulfide <=> L-Cysteine + Orthophosphate (R07274, EC 2.5.1.47). Catalysed by cysteine synthase: Plim_2737, Plim_2776, Plim_3256.
  L-Methionine S-oxide => L-Methionine. L-Methionine + Thioredoxin disulfide + H2O <=> L-Methionine S-oxide + Thioredoxin (R02025, EC 1.8.4.14). Catalysed by L-methionine (R)-S-oxide reductase: Plim_3834.
  (2R)-3-Sulfolactate <=> 3-Sulfopyruvate. (2R)-3-Sulfolactate + NAD+ <=> 3-Sulfopyruvate + NADH + H+ (R07136, EC 1.1.1.37). Catalysed by malate dehydrogenase: Plim_1133.

Modules complete in this genome:
  Cysteine biosynthesis, serine => cysteine (M00021)
